Organism: Secale cereale
Source: MapMan bin assignment (PLAZA 5.0)

Genes assigned to this bin (3):
- GWHGASIY008470
- GWHGASIY010547
- GWHGASIY043370

MapMan bin: Carbohydrate metabolism > nucleotide sugar biosynthesis > UDP-D-galacturonic acid biosynthesis > salvage biosynthesis > galacturonokinase
Identifier: 3.13.4.2.1
Parent bin: Carbohydrate metabolism > nucleotide sugar biosynthesis > UDP-D-galacturonic acid biosynthesis > salvage biosynthesis
